Galactose metabolism in Nibricoccus aquaticus

Class: Carbohydrate metabolism. Proteins placed by automatic annotation (unreviewed entries).

Member: UDP-glucose 4-epimerase (EC 5.1.3.2). Genes: galE (CMV30_00940, A0A290QBG2)
  UDP-alpha-D-glucose = UDP-alpha-D-galactose [RHEA:22168]
